A KEGG organism pathway
Organism: Malaciobacter pacificus (Prokaryotes > Bacteria > Campylobacterota > Malaciobacter)
Projected from a reference pathway through KEGG orthologs, so not all of it need apply to this organism.

Reaction sequence 1
1. L-Glutamate => L-Glutamyl 5-phosphate. ATP + L-Glutamate <=> ADP + L-Glutamyl 5-phosphate (R00239, EC 2.7.2.11). Catalysed by glutamate 5-kinase: proB (APAC_1893).
2. L-Glutamyl 5-phosphate => L-Glutamate 5-semialdehyde. L-Glutamate 5-semialdehyde + Orthophosphate + NADP+ <=> L-Glutamyl 5-phosphate + NADPH + H+ (R03313, EC 1.2.1.41). Catalysed by glutamate-5-semialdehyde dehydrogenase: proA (APAC_1992).
3. L-Glutamate 5-semialdehyde <=> (S)-1-Pyrroline-5-carboxylate. L-Glutamate 5-semialdehyde <=> (S)-1-Pyrroline-5-carboxylate + H2O (R03314). Non-enzymatic.
4. (S)-1-Pyrroline-5-carboxylate <=> L-Proline. L-Proline + NADP+ <=> (S)-1-Pyrroline-5-carboxylate + NADPH + H+ (R01251, EC 1.5.1.2). Catalysed by pyrroline-5-carboxylate reductase: proC (APAC_0613).

Reaction sequence 2 (genes listed for only part of it)
1. L-Arginine => Agmatine. L-Arginine <=> Agmatine + CO2 (R00566, EC 4.1.1.19). Catalysed by arginine decarboxylase: speA (APAC_1233).
2. Agmatine => Putrescine. Agmatine + H2O <=> Putrescine + Urea (R01157, EC 3.5.3.11). Catalysed by agmatinase: speB (APAC_0901).
3. New starting compound: S-Adenosyl-L-methionine => S-Adenosylmethioninamine. Reaction R00178. No gene is listed for this step.
4. S-Adenosylmethioninamine + Putrescine => Spermidine. S-Adenosylmethioninamine + Putrescine <=> 5'-Methylthioadenosine + Spermidine (R01920, EC 2.5.1.16). Catalysed by spermidine synthase: speE (APAC_0129).

Further reactions
(S)-1-Pyrroline-5-carboxylate <=> L-Proline. L-Proline + NAD+ <=> (S)-1-Pyrroline-5-carboxylate + NADH + H+ (R01248, EC 1.5.1.2). Catalysed by pyrroline-5-carboxylate reductase: proC.
Agmatine => N1-[(S)-3-amino-3-carboxypropyl]agmatine. N1-[(S)-3-amino-3-carboxypropyl]agmatine + NADP+ + H2O <=> Agmatine + L-Aspartate 4-semialdehyde + NADPH + H+ (R13291, EC 1.5.1.55). Catalysed by carboxyaminopropylagmatine dehydrogenase: APAC_1962.
N1-[(S)-3-amino-3-carboxypropyl]agmatine => N1-(3-Aminopropyl)agmatine. N1-[(S)-3-amino-3-carboxypropyl]agmatine <=> N1-(3-Aminopropyl)agmatine + CO2 (R13284, EC 4.1.1.127). Catalysed by carboxyaminopropylagmatine decarboxylase: nspC (APAC_1960).
L-1-Pyrroline-3-hydroxy-5-carboxylate => Hydroxyproline. Hydroxyproline + NAD+ <=> L-1-Pyrroline-3-hydroxy-5-carboxylate + NADH + H+ (R03291, EC 1.5.1.2). Catalysed by pyrroline-5-carboxylate reductase: proC.
L-1-Pyrroline-3-hydroxy-5-carboxylate => Hydroxyproline. Hydroxyproline + NADP+ <=> L-1-Pyrroline-3-hydroxy-5-carboxylate + NADPH + H+ (R03293, EC 1.5.1.2). Catalysed by pyrroline-5-carboxylate reductase: proC.
L-erythro-4-Hydroxyglutamate => (4R)-4-Hydroxy-2-oxoglutarate. L-erythro-4-Hydroxyglutamate + 2-Oxoglutarate <=> (4R)-4-Hydroxy-2-oxoglutarate + L-Glutamate (R05052, EC 2.6.1.1). Catalysed by aspartate aminotransferase: aspB (APAC_1629).

This pathway is Arginine and proline metabolism - Malaciobacter pacificus.
KEGG pathway apai00330
Class: Metabolism > Amino acid metabolism

Modules complete in this genome
Proline biosynthesis, glutamate => proline (M00015)
